# Multi-process regulation > phosphatidylinositol and inositol phosphate system > degradation > SAC phosphoinositide phosphatase activities > SAC-group-I phosphoinositide 3,5-phosphatase

Organism: Durio zibethinus
Source: MapMan bin assignment (PLAZA 5.0)

Genes assigned to this bin (5):
Duzib116G0807, Duzib150G1380, Duzib160G0796, Duzib168G2015, Duzib235G0292

Identifier: 27.5.2.7.1
Parent bin: Multi-process regulation > phosphatidylinositol and inositol phosphate system > degradation > SAC phosphoinositide phosphatase activities
